RNA biosynthesis > RNA polymerase II-dependent transcription > transcription co-activation > TFIId complex > component HAF/TAF1
Citrus clementina, MapMan bin assignment (PLAZA 5.0)

Identifier: 15.3.4.2.2
Parent bin: RNA biosynthesis > RNA polymerase II-dependent transcription > transcription co-activation > TFIId complex

Genes assigned to this bin (2):
- Ciclev10004140m.g
- LOC18033160 (transcription initiation factor TFIID subunit 1)
